Protein homeostasis > ubiquitin-proteasome system > membrane-associated protein degradation > ER-associated protein degradation (ERAD) > substrate processing
Ananas comosus, MapMan bin assignment (PLAZA 5.0)

Identifier: 19.2.4.2.3
Parent bin: Protein homeostasis > ubiquitin-proteasome system > membrane-associated protein degradation > ER-associated protein degradation (ERAD)
Child terms with annotated genes: Protein homeostasis > ubiquitin-proteasome system > membrane-associated protein degradation > ER-associated protein degradation (ERAD) > substrate processing > ubiquitin-binding adaptor (UFD3) (1); Protein homeostasis > ubiquitin-proteasome system > membrane-associated protein degradation > ER-associated protein degradation (ERAD) > substrate processing > deubiquinating protease (OTU1) (1); Protein homeostasis > ubiquitin-proteasome system > membrane-associated protein degradation > ER-associated protein degradation (ERAD) > substrate processing > deglycosylating peptide:N-glycanase (PNG1) (1)

Protein homeostasis > ubiquitin-proteasome system > membrane-associated protein degradation > ER-associated protein degradation (ERAD) > substrate processing > ubiquitin-binding adaptor (UFD3) (1):
LOC109715319

Protein homeostasis > ubiquitin-proteasome system > membrane-associated protein degradation > ER-associated protein degradation (ERAD) > substrate processing > deubiquinating protease (OTU1) (1):
Aco006678

Protein homeostasis > ubiquitin-proteasome system > membrane-associated protein degradation > ER-associated protein degradation (ERAD) > substrate processing > deglycosylating peptide:N-glycanase (PNG1) (1):
Aco002108
